Entner-Doudoroff pathway in Alteromonas aestuariivivens

Class: Carbohydrate metabolism. Proteins placed by automatic annotation (unreviewed entries).

Member: phosphogluconate dehydratase (EC 4.2.1.12). Genes: edd (DXV75_08765, A0A3D8M8K4)
  6-phospho-D-gluconate = 2-dehydro-3-deoxy-6-phospho-D-gluconate + H2O [RHEA:17277]
